One subsystem of EMBL GEMs Alteromonas stellipolaris LMG 21861, a genome-scale metabolic model of Alteromonas stellipolaris LMG 21861: 3 reactions and 6 genes.
The model file names no subsystems; reactions are grouped by the subsystem or pathway that their identifiers have in BiGG, VMH, KEGG or MetaCyc, so a group may be only a fragment of its pathway.

1. Alcohol dehydrogenase  glycerol  NADP, EC 1.1.1.72
   D-Glyceraldehyde + H+ + NADPH => Glycerol + NADP+  (cytosol)
   Genes: WP_057789240.1 or WP_057795520.1 or WP_057795646.1

2. Dihydroxyacetone kinase, EC 2.7.1.29
   ATP + Dihydroxyacetone => ADP + Dihydroxyacetone phosphate + H+  (cytosol)
   Genes: AVL56_RS11420 [WP_057791423_1]

3. D-Glyceraldehyde dehydrogenase, EC 1.2.1.3
   D-Glyceraldehyde + H2O + NAD+ => (R)-Glycerate + 2 H+ + NADH  (cytosol)
   Genes: WP_057791868.1 or WP_057796398.1

Genes: WP_057789240.1, WP_057795520.1, WP_057795646.1, AVL56_RS11420, WP_057791868.1, WP_057796398.1

Subsystem: Glycerolipid metabolism